One subsystem of 16bestgem Desmarestia herbacea MALE, a genome-scale metabolic model of Desmarestia herbacea: 3 reactions and 5 genes.

reaction | equation | compartment | EC | gene rule | PMID
glutamate formimidoyltransferase | N-formimino-L-glutamate + a tetrahydrofolate => 5-formimidoyltetrahydrofolate + L-glutamate | cytosol | - | D_herbacea_M_contig99_16262_1 | -
formimidoyltetrahydrofolate cyclodeaminase | 5-formimidoyltetrahydrofolate + 2 H+ <=> ammonium + a 5,10-methenyltetrahydrofolate | cytosol | - | D_herbacea_M_contig99_16262_1 | -
5,10-Methenyltetrahydrofolate 5-hydrolase(decyclizing) | a 5,10-methenyltetrahydrofolate + H2O <=> an N10-formyltetrahydrofolate + H+ | cytosol | - | (D_herbacea_M_contig17_3789_1) or (D_herbacea_M_contig10_281_1) or (D_herbacea_M_contig704_14300_1) or (D_herbacea_M_contig52_12200_1) | -

Genes: D_herbacea_M_contig99_16262_1, D_herbacea_M_contig17_3789_1, D_herbacea_M_contig10_281_1, D_herbacea_M_contig704_14300_1, D_herbacea_M_contig52_12200_1

Subsystem: L-histidine degradation III